# Lipid metabolism > lipid trafficking > endoplasmic reticulum-plasma membrane lipid transfer > lipid transfer protein (ORP3a)

Organism: Glycine max
Source: MapMan bin assignment (PLAZA 5.0)

Genes assigned to this bin (5):
- LOC100775781 (oxysterol-binding protein-related protein 3B-like)
- LOC100779808 (oxysterol-binding protein-related protein 3C)
- LOC100794335 (oxysterol-binding protein-related protein 3A)
- LOC100808070 (oxysterol-binding protein-related protein 3C-like)
- LOC100810228 (oxysterol-binding protein-related protein 3C)

Identifier: 5.8.1.1
Parent bin: Lipid metabolism > lipid trafficking > endoplasmic reticulum-plasma membrane lipid transfer
